Menaquinone biosynthesis in Kushneria indalinina DSM 14324

Class: Quinol/quinone metabolism. Proteins placed by automatic annotation (unreviewed entries).

Sub-pathway: menaquinol from 1,4-dihydroxy-2-naphthoate
Step 2 of 2: demethylmenaquinone methyltransferase (EC 2.1.1.163); 2-methoxy-6-polyprenyl-1,4-benzoquinol methylase (EC 2.1.1.201). Genes: ubiE (C8D72_2480, A0A3D9DTR3)
  a 2-demethylmenaquinol + S-adenosyl-L-methionine = a menaquinol + S-adenosyl-L-homocysteine + H(+) [RHEA:42640]
  a 2-methoxy-6-(all-trans-polyprenyl)benzene-1,4-diol + S-adenosyl-L-methionine = a 5-methoxy-2-methyl-3-(all-trans-polyprenyl)benzene-1,4-diol + S-adenosyl-L-homocysteine + H(+) [RHEA:28286]
